Disease: primary ciliary dyskinesia 34
Species: Mus musculus
Database: Rat Genome Database disease ontology annotations
Description: A primary ciliary dyskinesia that is characterized by autosomal recessive inheritance with childhood onset of recurrent sinopulmonary infections and male infertility and has material basis in homozygous mutation in the DNAJB13 gene on chromosome 11q13.
Identifier: DOID:0110610
Synonyms: CILD34; CILIARY DYSKINESIA, PRIMARY, 34, WITHOUT SITUS INVERSUS
Parent terms: is a primary ciliary dyskinesia
Evidence codes: ISO sequence orthology

Genes annotated directly (1):
- Dnajb13 (DnaJ heat shock protein family (Hsp40) member B13): ISO from OMIM; ISO from ClinVar PMID:25741868
